Pathway: Pantothenate and CoA biosynthesis - Corynebacterium sphenisci
KEGG pathway csph00770
Organism: Corynebacterium sphenisci (Prokaryotes > Bacteria > Actinomycetota > Corynebacterium)
Derived from the reference map by orthology, which does not show that the pathway is active here.
Class: Metabolism > Metabolism of cofactors and vitamins

Coenzyme A biosynthesis, pantothenate => CoA (module M00120, complete in this genome)
1. Pantothenate => D-4'-Phosphopantothenate. ATP + Pantothenate <=> ADP + D-4'-Phosphopantothenate (R03018, EC 2.7.1.33). Catalysed by type I pantothenate kinase: CSPHI_08990.
2. D-4'-Phosphopantothenate => (R)-4'-Phosphopantothenoyl-L-cysteine. CTP + D-4'-Phosphopantothenate + L-Cysteine <=> CMP + Diphosphate + (R)-4'-Phosphopantothenoyl-L-cysteine (R04231, EC 6.3.2.5). Catalysed by phosphopantothenoylcysteine decarboxylase / phosphopantothenate---cysteine ligase: CSPHI_06290.
3. (R)-4'-Phosphopantothenoyl-L-cysteine => Pantetheine 4'-phosphate. (R)-4'-Phosphopantothenoyl-L-cysteine <=> Pantetheine 4'-phosphate + CO2 (R03269, EC 4.1.1.36). Catalysed by phosphopantothenoylcysteine decarboxylase / phosphopantothenate---cysteine ligase: CSPHI_06290.
4. Pantetheine 4'-phosphate <=> Dephospho-CoA. ATP + Pantetheine 4'-phosphate <=> Diphosphate + Dephospho-CoA (R03035, EC 2.7.7.3). Catalysed by pantetheine-phosphate adenylyltransferase: CSPHI_04825.
5. Dephospho-CoA => CoA. ATP + Dephospho-CoA <=> ADP + CoA (R00130, EC 2.7.1.24). Catalysed by dephospho-CoA kinase: CSPHI_07255.

Pantothenate biosynthesis, valine/L-aspartate => pantothenate (module M00119, partly present)
1. L-Valine <=> 3-Methyl-2-oxobutanoic acid. L-Valine + 2-Oxoglutarate <=> 3-Methyl-2-oxobutanoic acid + L-Glutamate (R01214, EC 2.6.1.42). Catalysed by branched-chain amino acid aminotransferase: CSPHI_08060.
2. 3-Methyl-2-oxobutanoic acid => 2-Dehydropantoate. 5,10-Methylenetetrahydrofolate + 3-Methyl-2-oxobutanoic acid + H2O <=> Tetrahydrofolate + 2-Dehydropantoate (R01226, EC 2.1.2.11). Catalysed by 3-methyl-2-oxobutanoate hydroxymethyltransferase: CSPHI_08200.
3. 2-Dehydropantoate <=> (R)-Pantoate. Reaction R02472. No gene is listed for this step.
4. New starting compound: L-Aspartate => beta-Alanine. L-Aspartate <=> beta-Alanine + CO2 (R00489, EC 4.1.1.11). Catalysed by aspartate 1-decarboxylase: CSPHI_10730.
5. (R)-Pantoate + beta-Alanine => Pantothenate. Reaction R02473. No gene is listed for this step.

Further reactions
* CoA + Apo-[acyl-carrier protein] => Acyl-carrier protein + Adenosine 3',5'-bisphosphate. CoA + Apo-[acyl-carrier protein] <=> Adenosine 3',5'-bisphosphate + Acyl-carrier protein (R01625, EC 2.7.8.7). Catalysed by holo-[acyl-carrier protein] synthase: CSPHI_03045; enterobactin synthetase component D / holo-[acyl-carrier protein] synthase: CSPHI_05485.
* Acyl-carrier protein => Pantetheine 4'-phosphate + Apo-[acyl-carrier protein]. Acyl-carrier protein + H2O <=> Pantetheine 4'-phosphate + Apo-[acyl-carrier protein] (R01623, EC 3.1.4.14). Catalysed by [acyl-carrier-protein] phosphodiesterase: CSPHI_05480.
* Pyruvate => (S)-2-Acetolactate. (S)-2-Acetolactate + CO2 <=> 2 Pyruvate (R00226, EC 2.2.1.6). Catalysed by acetolactate synthase I/II/III large subunit: CSPHI_04595, CSPHI_08105; acetolactate synthase I/III small subunit: CSPHI_04600.
* (S)-2-Acetolactate => (R)-2,3-Dihydroxy-3-methylbutanoate. (R)-2,3-Dihydroxy-3-methylbutanoate + NADP+ <=> (S)-2-Acetolactate + NADPH + H+ (R04439, EC 1.1.1.86). Catalysed by ketol-acid reductoisomerase: CSPHI_04605.
* (R)-2,3-Dihydroxy-3-methylbutanoate => 3-Methyl-2-oxobutanoic acid. (R)-2,3-Dihydroxy-3-methylbutanoate <=> 3-Methyl-2-oxobutanoic acid + H2O (R04441, EC 4.2.1.9). Catalysed by dihydroxy-acid dehydratase: CSPHI_04575.
* Pantetheine => Pantetheine 4'-phosphate. ATP + Pantetheine <=> ADP + Pantetheine 4'-phosphate (R02971, EC 2.7.1.33). Catalysed by type I pantothenate kinase: CSPHI_08990.
* N-((R)-Pantothenoyl)-L-cysteine => (R)-4'-Phosphopantothenoyl-L-cysteine. ATP + N-((R)-Pantothenoyl)-L-cysteine <=> ADP + (R)-4'-Phosphopantothenoyl-L-cysteine (R04391, EC 2.7.1.33). Catalysed by type I pantothenate kinase: CSPHI_08990.

Modules complete in this genome
* Valine/isoleucine biosynthesis, pyruvate => valine / 2-oxobutanoate => isoleucine (M00019)
* Coenzyme A biosynthesis, pantothenate => CoA (M00120)
